Archaella in Bisgaardia hudsonensis M327992

Genome GCF_013377195.1 (Gammaproteobacteria); 1 of 14 orthologous groups present.

- ArlK, Pre-archaellin peptidase ArlK/FlaK/PibD, includes N-terminal A24 peptidase domain (COG6082): A6A11_RS07940 (WP_165906476.1, 238 aa)
Not found in this genome: ArlA (COG1681), ArlJ (COG1955), ArlH (COG2874), ArlD (COG3351), ArlC (COG3352), ArlF (COG3353), ArlG (COG3354), AbfR1 (COG3355), ArnR (COG4742), ArlX (COG6090), CheF (COG2469), EarA (COG3373), TbsP (COG6084)
